L-histidine biosynthesis in Pseudoscardovia suis

Class: Amino-acid biosynthesis. Proteins placed by automatic annotation (unreviewed entries).

Sub-pathway: L-histidine from 5-phospho-alpha-D-ribose 1-diphosphate
Step 1 of 9: ATP phosphoribosyltransferase (EC 2.4.2.17). Genes: hisG (PSSU_1434, A0A261ERX0)
  1-(5-phospho-beta-D-ribosyl)-ATP + diphosphate = 5-phospho-alpha-D-ribose 1-diphosphate + ATP [RHEA:18473]
Step 2 of 9: phosphoribosyl-ATP diphosphatase (EC 3.6.1.31). Genes: hisE (PSSU_1435, A0A261ERZ1)
  1-(5-phospho-beta-D-ribosyl)-ATP + H2O = 1-(5-phospho-beta-D-ribosyl)-5'-AMP + diphosphate + H(+) [RHEA:22828]
Step 3 of 9: phosphoribosyl-AMP cyclohydrolase (EC 3.5.4.19); phosphoribosyl-ATP diphosphatase (EC 3.6.1.31). Genes: hisI (PSSU_1441, A0A261ERX8)
  1-(5-phospho-beta-D-ribosyl)-5'-AMP + H2O = 1-(5-phospho-beta-D-ribosyl)-5-[(5-phospho-beta-D-ribosylamino)methylideneamino]imidazole-4-carboxamide [RHEA:20049]
  1-(5-phospho-beta-D-ribosyl)-ATP + H2O = 1-(5-phospho-beta-D-ribosyl)-5'-AMP + diphosphate + H(+) [RHEA:22828]
Step 4 of 9: 1-(5-phosphoribosyl)-5-[(5-phosphoribosylamino)methylideneamino]imidazole-4-carboxamide isomerase (EC 5.3.1.16). Genes: hisA (PSSU_0456, A0A261F171)
  1-(5-phospho-beta-D-ribosyl)-5-[(5-phospho-beta-D-ribosylamino)methylideneamino]imidazole-4-carboxamide = 5-[(5-phospho-1-deoxy-D-ribulos-1-ylimino)methylamino]-1-(5-phospho-beta-D-ribosyl)imidazole-4-carboxamide [RHEA:15469]
Step 5 of 9: imidazole glycerol-phosphate synthase (EC 4.3.2.10). Genes: hisF (PSSU_1442, A0A261ERY9)
  5-[(5-phospho-1-deoxy-D-ribulos-1-ylimino)methylamino]-1-(5-phospho-beta-D-ribosyl)imidazole-4-carboxamide + L-glutamine = D-erythro-1-(imidazol-4-yl)glycerol 3-phosphate + 5-amino-1-(5-phospho-beta-D-ribosyl)imidazole-4-carboxamide + L-glutamate + H(+) [RHEA:24793]
Step 5 of 9: imidazole glycerol-phosphate synthase (EC 4.3.2.10); glutaminase (EC 3.5.1.2). Genes: hisH (PSSU_0457, A0A261F140)
  5-[(5-phospho-1-deoxy-D-ribulos-1-ylimino)methylamino]-1-(5-phospho-beta-D-ribosyl)imidazole-4-carboxamide + L-glutamine = D-erythro-1-(imidazol-4-yl)glycerol 3-phosphate + 5-amino-1-(5-phospho-beta-D-ribosyl)imidazole-4-carboxamide + L-glutamate + H(+) [RHEA:24793]
  L-glutamine + H2O = L-glutamate + NH4(+) [RHEA:15889]
Step 6 of 9: imidazoleglycerol-phosphate dehydratase (EC 4.2.1.19). Genes: hisB (PSSU_0459, A0A261F159)
  D-erythro-1-(imidazol-4-yl)glycerol 3-phosphate = 3-(imidazol-4-yl)-2-oxopropyl phosphate + H2O [RHEA:11040]
Step 7 of 9: histidinol-phosphate transaminase (EC 2.6.1.9). Genes: hisC (PSSU_0460, A0A261F138)
  L-histidinol phosphate + 2-oxoglutarate = 3-(imidazol-4-yl)-2-oxopropyl phosphate + L-glutamate [RHEA:23744]
Step 8 of 9: histidinol-phosphatase (EC 3.1.3.15). Genes: PSSU_0673 (A0A261EYF0)
  L-histidinol phosphate + H2O = L-histidinol + phosphate [RHEA:14465]
Step 9 of 9: histidinol dehydrogenase (EC 1.1.1.23). Genes: hisD (PSSU_0461, A0A261F197)
  L-histidinol + 2 NAD(+) + H2O = L-histidine + 2 NADH + 3 H(+) [RHEA:20641]
